Organism: Aurantiacibacter atlanticus. Proteins placed by automatic annotation (unreviewed entries).

Member: 4-hydroxybenzoate polyprenyltransferase (EC 2.5.1.39). Genes: ubiA (CP97_06740, A0A0H4VFC9)
  all-trans-octaprenyl diphosphate + 4-hydroxybenzoate = 4-hydroxy-3-(all-trans-octaprenyl)benzoate + diphosphate [RHEA:27782]
Member: 2-methoxy-6-polyprenyl-1,4-benzoquinol methylase (EC 2.1.1.201); demethylmenaquinone methyltransferase (EC 2.1.1.163). Genes: ubiE (CP97_04160, A0A0H4VA99)
  a 2-methoxy-6-(all-trans-polyprenyl)benzene-1,4-diol + S-adenosyl-L-methionine = a 5-methoxy-2-methyl-3-(all-trans-polyprenyl)benzene-1,4-diol + S-adenosyl-L-homocysteine + H(+) [RHEA:28286]
  a 2-demethylmenaquinol + S-adenosyl-L-methionine = a menaquinol + S-adenosyl-L-homocysteine + H(+) [RHEA:42640]
Member: 3-demethylubiquinol 3-O-methyltransferase (EC 2.1.1.64); 2-polyprenyl-6-hydroxyphenol methylase (EC 2.1.1.222). Genes: ubiG (CP97_00785, A0A0H4V8R5)
  a 3-demethylubiquinol + S-adenosyl-L-methionine = a ubiquinol + S-adenosyl-L-homocysteine + H(+) [RHEA:44380]
  a 3-(all-trans-polyprenyl)benzene-1,2-diol + S-adenosyl-L-methionine = a 2-methoxy-6-(all-trans-polyprenyl)phenol + S-adenosyl-L-homocysteine + H(+) [RHEA:31411]
Member: 3-demethoxyubiquinol 3-hydroxylase (EC 1.14.99.60). Genes: coq7 (CP97_02345, A0A0H4VDF4)
  a 5-methoxy-2-methyl-3-(all-trans-polyprenyl)benzene-1,4-diol + AH2 + O2 = a 3-demethylubiquinol + A + H2O [RHEA:50908]
Other members. Genes: CP97_04165 (A0A0H4VEM7), CP97_06405 (A0A0H4VFZ5)

Pathway: ubiquinone biosynthesis (cofactor biosynthesis) in Aurantiacibacter atlanticus.
